One subsystem of EMBL GEMs Glaciibacter superstes DSM 21135, a genome-scale metabolic model of Glaciibacter superstes DSM 21135: 19 reactions and 16 genes.
The model file names no subsystems; reactions are grouped by the subsystem or pathway that their identifiers have in BiGG, VMH, KEGG or MetaCyc, so a group may be only a fragment of its pathway.

reaction | equation | compartment | EC | gene rule | PMID
3-hydroxyisobutyryl-CoA hydrolase | H2O + (S)-3-Hydroxyisobutyryl-CoA => CoA + H+ + 3-Hydroxy-2-methylpropanoate | cytosol | 3.1.2.4 | - | -
3-hydroxyisobutyrate dehydrogenase | NAD+ + 3-Hydroxy-2-methylpropanoate => H+ + NADH + (S)-Methylmalonate semialdehyde | cytosol | 1.1.1.35 | WP_022884597.1 or WP_022885465.1 | -
Acetolactate synthase | H+ + 2 Pyruvate => (S)-2-Acetolactate + CO2 | cytosol | 2.2.1.6 | WP_022886546.1 and WP_033373502.1 | -
Ketol-acid reductoisomerase (2,3-dihydroxy-3-methylbutanoate) | (R)-2,3-Dihydroxy-3-methylbutanoate + NADP+ <=> (S)-2-Acetolactate + H+ + NADPH | cytosol | 1.1.1.86 | WP_022886544.1 | -
Acyl CoA dehydrogenase  isobutyryl CoA | O2 + 2 Isobutyryl-CoA => 2 H2O + 2 2-Methylprop-2-enoyl-CoA | cytosol | 1.3.99.2 | WP_022885658.1 or WP_022886954.1 | -
Dihydroxy-acid dehydratase (2,3-dihydroxy-3-methylbutanoate) | (R)-2,3-Dihydroxy-3-methylbutanoate => 3-Methyl-2-oxobutanoate + H2O | cytosol | 4.2.1.9 | WP_022886547.1 | -
2-isopropylmalate synthase | 3-Methyl-2-oxobutanoate + Acetyl-CoA + H2O => 3-Carboxy-3-hydroxy-4-methylpentanoate + CoA + H+ | cytosol | 2.3.3.13 | WP_022883962.1 | -
2-isopropylmalate hydratase | 2-Isopropylmaleate + H2O <=> 3-Carboxy-3-hydroxy-4-methylpentanoate | cytosol | 4.2.1.33 | WP_022886506.1 and WP_022886507.1 | -
Valine dehydrogenase | H2O + NAD+ + L-Valine <=> 3-Methyl-2-oxobutanoate + H+ + NADH + Ammonium | cytosol | 1.4.1.23, 1.4.1.9 | WP_022885993.1 | -
Valine transaminase | 2-Oxoglutarate + L-Valine <=> 3-Methyl-2-oxobutanoate + L-Glutamate | cytosol | 2.6.1.6 | WP_022886532.1 | -
Isoleucine transaminase | 2-Oxoglutarate + L-Isoleucine <=> (S)-3-Methyl-2-oxopentanoate + L-Glutamate | cytosol | 2.6.1.42 | WP_022886532.1 | -
Leucine transaminase | 2-Oxoglutarate + L-Leucine <=> 4-Methyl-2-oxopentanoate + L-Glutamate | cytosol | 2.6.1.67 | WP_022886532.1 | -
L leucine dehydrogenase | H2O + L-Leucine + NAD+ <=> 4-Methyl-2-oxopentanoate + H+ + NADH + Ammonium | cytosol | 1.4.1.9 | WP_022885993.1 | -
3-isopropylmalate dehydrogenase | 3-Carboxy-2-hydroxy-4-methylpentanoate + NAD+ => 3-Carboxy-4-methyl-2-oxopentanoate + H+ + NADH | cytosol | 1.1.1.85 | WP_022886533.1 | -
2-Oxo-4-methyl-3-carboxypentanoate decarboxylation | 3-Carboxy-4-methyl-2-oxopentanoate + H+ => 4-Methyl-2-oxopentanoate + CO2 | cytosol | 1.1.1.85 | none (spontaneous) | -
3-isopropylmalate dehydratase | 3-Carboxy-2-hydroxy-4-methylpentanoate <=> 2-Isopropylmaleate + H2O | cytosol | 4.2.1.33 | WP_022886506.1 and WP_022886507.1 | -
L-threonine deaminase | L-Threonine => 2-Oxobutanoate + Ammonium | cytosol | 4.3.1.19 | WP_022886691.1 or WP_084697502.1 | -
2-aceto-2-hydroxybutanoate synthase | 2-Oxobutanoate + H+ + Pyruvate => (S)-2-Aceto-2-hydroxybutanoate + CO2 | cytosol | 2.2.1.6 | - | -
Ketol-acid reductoisomerase (2-Acetolactate) | (S)-2-Aceto-2-hydroxybutanoate + H+ + NADPH <=> (R)-2,3-Dihydroxy-3-methylpentanoate + NADP+ | cytosol | 1.1.1.86 | WP_022886544.1 | -

Subsystem: Valine, leucine, and isoleucine metabolism